S-adenosyl-L-methionine biosynthesis in Natrinema halophilum

Class: Amino-acid biosynthesis. Proteins placed by automatic annotation (unreviewed entries).

Sub-pathway: S-adenosyl-L-methionine from L-methionine
Step 1 of 1: methionine adenosyltransferase (EC 2.5.1.6). Genes: mat (HYG82_01155, A0A7D5GIC8)
  L-methionine + ATP + H2O = S-adenosyl-L-methionine + phosphate + diphosphate [RHEA:21080]
